# Pinene, camphor and geraniol degradation - Saxibacter everestensis
KEGG pathway sevr00907
Organism: Saxibacter everestensis (Prokaryotes > Bacteria > Actinomycetota > Saxibacter)
Derived from the reference map by orthology, which does not show that the pathway is active here.
Class: Metabolism > Metabolism of terpenoids and polyketides

[Reactions]
* 3-Hydroxy-3-(4-methylpent-3-en-1-yl)glutaryl-CoA => 7-Methyl-3-oxo-6-octenoyl-CoA. 3-Hydroxy-3-(4-methylpent-3-en-1-yl)glutaryl-CoA <=> 7-Methyl-3-oxo-6-octenoyl-CoA + Acetate (R08090, EC 4.1.3.4). Catalysed by hydroxymethylglutaryl-CoA lyase: LWF01_00025.
* 7-Methyl-3-oxo-6-octenoyl-CoA => 5-Methylhex-4-enoyl-CoA. 7-Methyl-3-oxo-6-octenoyl-CoA + CoA <=> 5-Methylhex-4-enoyl-CoA + Acetyl-CoA (R08091, EC 2.3.1.16). Catalysed by acetyl-CoA acyltransferase: LWF01_06225.
* (2E)-5-Methylhexa-2,4-dienoyl-CoA => 3-Hydroxy-5-methylhex-4-enoyl-CoA. (2E)-5-Methylhexa-2,4-dienoyl-CoA + H2O <=> 3-Hydroxy-5-methylhex-4-enoyl-CoA (R08093, EC 4.2.1.17). Catalysed by enoyl-CoA hydratase: LWF01_11845.
* 5-Methyl-3-oxo-4-hexenoyl-CoA => 3-Methylcrotonyl-CoA. 5-Methyl-3-oxo-4-hexenoyl-CoA + CoA <=> 3-Methylcrotonyl-CoA + Acetyl-CoA (R08095, EC 2.3.1.16). Catalysed by acetyl-CoA acyltransferase: LWF01_06225.
* cis-2-Methyl-5-isopropylhexa-2,5-dienoyl-CoA => 3-Hydroxy-2,6-dimethyl-5-methylene-heptanoyl-CoA. cis-2-Methyl-5-isopropylhexa-2,5-dienoyl-CoA + H2O <=> 3-Hydroxy-2,6-dimethyl-5-methylene-heptanoyl-CoA (R06411, EC 4.2.1.17). Catalysed by enoyl-CoA hydratase: LWF01_11845.
* trans-2-Methyl-5-isopropylhexa-2,5-dienoyl-CoA => 3-Hydroxy-2,6-dimethyl-5-methylene-heptanoyl-CoA. trans-2-Methyl-5-isopropylhexa-2,5-dienoyl-CoA + H2O <=> 3-Hydroxy-2,6-dimethyl-5-methylene-heptanoyl-CoA (R06412, EC 4.2.1.17). Catalysed by enoyl-CoA hydratase: LWF01_11845.
